Organism: Desulfonispora thiosulfatigenes DSM 11270. Proteins placed by automatic annotation (unreviewed entries).

Sub-pathway: (S)-tetrahydrodipicolinate from L-aspartate
Step 1 of 4: aspartate kinase (EC 2.7.2.4). Genes: SAMN00017405_0228 (A0A1W1VMI6), SAMN00017405_0218 (A0A1W1VMN6)
  L-aspartate + ATP = 4-phospho-L-aspartate + ADP [RHEA:23776]
Step 2 of 4: aspartate-semialdehyde dehydrogenase (EC 1.2.1.11). Genes: asd (SAMN00017405_0227, A0A1W1VMC3)
  L-aspartate 4-semialdehyde + phosphate + NADP(+) = 4-phospho-L-aspartate + NADPH + H(+) [RHEA:24284]
Step 3 of 4: 4-hydroxy-tetrahydrodipicolinate synthase (EC 4.3.3.7). Genes: dapA (SAMN00017405_0229, A0A1W1VNA3)
  L-aspartate 4-semialdehyde + pyruvate = (2S,4S)-4-hydroxy-2,3,4,5-tetrahydrodipicolinate + H2O + H(+) [RHEA:34171]
Step 4 of 4: 4-hydroxy-tetrahydrodipicolinate reductase (EC 1.17.1.8). Genes: dapB (SAMN00017405_0224, A0A1W1VMC5)
  (S)-2,3,4,5-tetrahydrodipicolinate + NADP(+) + H2O = (2S,4S)-4-hydroxy-2,3,4,5-tetrahydrodipicolinate + NADPH + H(+) [RHEA:35331]
  (S)-2,3,4,5-tetrahydrodipicolinate + NAD(+) + H2O = (2S,4S)-4-hydroxy-2,3,4,5-tetrahydrodipicolinate + NADH + H(+) [RHEA:35323]

Sub-pathway: DL-2,6-diaminopimelate from (S)-tetrahydrodipicolinate
Step 1 of 1: diaminopimelate dehydrogenase (EC 1.4.1.16). Genes: SAMN00017405_1470 (A0A1W1VS17)
  meso-2,6-diaminopimelate + NADP(+) + H2O = (S)-2-amino-6-oxoheptanedioate + NH4(+) + NADPH + H(+) [RHEA:13561]

Sub-pathway: LL-2,6-diaminopimelate from (S)-tetrahydrodipicolinate (succinylase route)
Step 3 of 3: succinyl-diaminopimelate desuccinylase (EC 3.5.1.18). Genes: SAMN00017405_2232 (A0A1W1VE94)
  N-succinyl-(2S,6S)-2,6-diaminopimelate + H2O = (2S,6S)-2,6-diaminopimelate + succinate [RHEA:22608]

Sub-pathway: DL-2,6-diaminopimelate from LL-2,6-diaminopimelate
Step 1 of 1: diaminopimelate epimerase (EC 5.1.1.7). Genes: dapF (SAMN00017405_0018, A0A1W1VJB3)
  (2S,6S)-2,6-diaminopimelate = meso-2,6-diaminopimelate [RHEA:15393]

Sub-pathway: L-lysine from DL-2,6-diaminopimelate
Step 1 of 1: diaminopimelate decarboxylase (EC 4.1.1.20). Genes: lysA (SAMN00017405_1253, A0A1W1V2F1)
  meso-2,6-diaminopimelate + H(+) = L-lysine + CO2 [RHEA:15101]

Pathway: L-lysine biosynthesis via DAP pathway (amino-acid biosynthesis) in Desulfonispora thiosulfatigenes DSM 11270.
